A KEGG organism pathway
Organism: Limulus polyphemus (Atlantic horseshoe crab) (Eukaryotes > Animals > other Arthropods > Chelicerates)
Genes are placed on KEGG's reference pathway by orthology. The organism may not use every step.

## Interactions and regulation (reference wiring, genes placed by orthology)
- rad50 binds mre11.
- 106460671 [BRIP1] binds 106469850 [TOPBP1].
- 106474801 [BABAM] binds 106469058 [BRE] and 106469025 [BRCC3].

## Genes
- mtSSB (106462061): single-stranded DNA-binding protein, mitochondrial-like [K03111]
- rad50 (106461218): DNA repair protein RAD50-like [K10866; EC 3.6.-.-]
- mre11 (106476805): double-strand break repair protein MRE11-like [K10865]
- tefu (106467321): serine-protein kinase ATM-like [K04728; EC 2.7.11.1]
- 106458526: BRCA1-associated RING domain protein 1-like isoform X1 [K10683]
- 106460671: Fanconi anemia group J protein-like [K15362; EC 5.6.2.3]
- 106469850: DNA topoisomerase 2-binding protein 1-like isoform X2 [K10728]
- 106474801: BRISC and BRCA1-A complex member 1-like isoform X1 [K20776]
- 106469058: BRISC and BRCA1-A complex member 2-like [K12173]
- 106469025: lys-63-specific deubiquitinase BRCC36-like isoform X1 [K11864; EC 3.4.19.-]
- Sem1 (106469497): 26S proteasome complex subunit SEM1-like [K10881]
- 106461551: synaptonemal complex protein 3-like [K19528]
- 106462083: synaptonemal complex protein 3-like [K19528]
- RPA2 (106463257): replication protein A 32 kDa subunit-like [K10739]
- RPA3 (106461521): replication protein A 14 kDa subunit-like [K10740]
- spn-A (106467664): DNA repair protein RAD51 homolog A isoform X2 [K04482]
- 106458843: DNA repair protein RAD51 homolog 3-like [K10870]
- 106475072: DNA repair protein RAD51 homolog 4-like isoform X1 [K10871]
- Xrcc2 (106474558): DNA repair protein XRCC2-like [K10879]
- 106471757: DNA repair protein XRCC3-like isoform X1 [K10880]
- okr (106467777): DNA repair and recombination protein RAD54-like [K10875; EC 5.6.2.-]
- 106462551: DNA repair and recombination protein RAD54B-like [K10877; EC 5.6.2.-]
- PolD1 (106470887): DNA polymerase delta catalytic subunit [K02327; EC 2.7.7.7]
- PolD2 (106472983): DNA polymerase delta subunit 2-like [K02328]
- 106460453: DNA polymerase delta subunit 3-like [K03504]
- Top3alpha (106464725): DNA topoisomerase 3-alpha-like [K03165; EC 5.6.2.1]
- mms4 (106470883): crossover junction endonuclease EME1-like isoform X1 [K10882; EC 3.1.22.-]

The pathway described above: Homologous recombination - Limulus polyphemus (Atlantic horseshoe crab)
KEGG pathway lpol03440
Class: Genetic Information Processing > Replication and repair
